RNA processing > organelle machinery > RNA modification > C-to-U RNA editing > PPR-type RNA editing factor activities > RNA editing factor (MEF25)
Brassica oleracea, MapMan bin assignment (PLAZA 5.0)

Identifier: 16.11.3.3.4.30
Parent bin: RNA processing > organelle machinery > RNA modification > C-to-U RNA editing > PPR-type RNA editing factor activities

Genes assigned to this bin (1):
- BolC3t17723H
